EMBL GEMs Nisaea denitrificans DSM 18348: Lysine biosynthesis
Organism: Nisaea denitrificans DSM 18348
3 reactions and 2 genes.
The model file names no subsystems; reactions are grouped by the subsystem or pathway that their identifiers have in BiGG, VMH, KEGG or MetaCyc, so a group may be only a fragment of its pathway.

1. L-2,3,4,5-tetrahydrodipicolinate N2-acetyltransferase (THPAT), EC 2.3.1.89
   Acetyl-CoA + H2O + 2,3,4,5-Tetrahydrodipicolinate → Coenzyme A + N-Acetyl-L-2-amino-6-oxopimelate  (cytosol)
   Genes: WP_028465196.1

2. E N-acetyl-L,L-diaminopimelate aminotransferase (ADAPAT), EC 2.6.1.-
   L-Glutamate + N-Acetyl-L-2-amino-6-oxopimelate ⇌ 2-Oxoglutarate + N6-Acetyl-LL-2,6-diaminoheptanedioate  (cytosol)
   Genes: WP_028467543.1

3. N-acetyl-L,L-diaminopimelate deacetylase (DAPDA), EC 3.5.1.47
   H2O + N6-Acetyl-LL-2,6-diaminoheptanedioate ⇌ LL-2,6-Diaminoheptanedioate + Acetate  (cytosol)

Genes: WP_028467543.1, WP_028465196.1